Glycolysis in Flavobacterium zepuense

Class: Carbohydrate degradation. Proteins placed by automatic annotation (unreviewed entries).

Sub-pathway: D-glyceraldehyde 3-phosphate and glycerone phosphate from D-glucose
Step 2 of 4: glucose-6-phosphate isomerase (EC 5.3.1.9). Genes: pgi (FMM05_17090, A0A552UWI2)
  alpha-D-glucose 6-phosphate = beta-D-fructose 6-phosphate [RHEA:11816]
Step 3 of 4: 6-phosphofructokinase (EC 2.7.1.11). Genes: pfkA (FMM05_06585, A0A552V5Y0)
  beta-D-fructose 6-phosphate + ATP = beta-D-fructose 1,6-bisphosphate + ADP + H(+) [RHEA:16109]
Step 4 of 4: fructose-bisphosphate aldolase (EC 4.1.2.13). Genes: fbaA (FMM05_03315, A0A552V7H3)
  beta-D-fructose 1,6-bisphosphate = D-glyceraldehyde 3-phosphate + dihydroxyacetone phosphate [RHEA:14729]

Sub-pathway: D-glyceraldehyde 3-phosphate from glycerone phosphate
Step 1 of 1: triose-phosphate isomerase (EC 5.3.1.1). Genes: tpiA (FMM05_15155, A0A552UXT1)
  D-glyceraldehyde 3-phosphate = dihydroxyacetone phosphate [RHEA:18585]

Sub-pathway: pyruvate from D-glyceraldehyde 3-phosphate
Step 2 of 5: phosphoglycerate kinase (EC 2.7.2.3). Genes: pgk (FMM05_18570, A0A552UVD4)
  (2R)-3-phosphoglycerate + ATP = (2R)-3-phospho-glyceroyl phosphate + ADP [RHEA:14801]
Step 3 of 5: phosphoglycerate mutase (2,3-diphosphoglycerate-dependent) (EC 5.4.2.11); phosphoglycerate mutase (2,3-diphosphoglycerate-independent) (EC 5.4.2.12). Genes: gpmI (FMM05_04030, A0A552V7W0)
  (2R)-2-phosphoglycerate = (2R)-3-phosphoglycerate [RHEA:15901]
Step 4 of 5: phosphopyruvate hydratase (EC 4.2.1.11). Genes: eno (FMM05_02825, A0A552V778)
  (2R)-2-phosphoglycerate = phosphoenolpyruvate + H2O [RHEA:10164]
Step 5 of 5: pyruvate kinase (EC 2.7.1.40). Genes: pyk (FMM05_16665, A0A552UW96)
  pyruvate + ATP = phosphoenolpyruvate + ADP + H(+) [RHEA:18157]
